Regulon: Carubv10001962m.g targets (part 2 of 2)
Species: Capsella rubella
Database: PlantRegMap
Method: promoter scan with the factor's binding motif, no further support

Genes with the motif in their promoter, continued:
Carubv10014808m.g, Carubv10014831m.g, Carubv10014856m.g, Carubv10014879m.g, Carubv10014883m.g, Carubv10014903m.g, Carubv10014921m.g, Carubv10014922m.g, Carubv10014927m.g, Carubv10014930m.g, Carubv10014952m.g, Carubv10014954m.g, Carubv10014970m.g, Carubv10014978m.g, Carubv10014999m.g, Carubv10015011m.g, Carubv10015024m.g, Carubv10015027m.g, Carubv10015038m.g, Carubv10015044m.g, Carubv10015070m.g, Carubv10015084m.g, Carubv10015087m.g, Carubv10015088m.g, Carubv10015120m.g,
Carubv10015134m.g, Carubv10015182m.g, Carubv10015195m.g, Carubv10015198m.g, Carubv10015204m.g, Carubv10015215m.g, Carubv10015280m.g, Carubv10015290m.g, Carubv10015298m.g, Carubv10015300m.g, Carubv10015314m.g, Carubv10015344m.g, Carubv10015348m.g, Carubv10015364m.g, Carubv10015368m.g, Carubv10015377m.g, Carubv10015381m.g, Carubv10015404m.g, Carubv10015411m.g, Carubv10015441m.g, Carubv10015454m.g, Carubv10015471m.g, Carubv10015478m.g, Carubv10015480m.g, Carubv10015492m.g,
Carubv10015499m.g, Carubv10015558m.g, Carubv10015570m.g, Carubv10015602m.g, Carubv10015616m.g, Carubv10015627m.g, Carubv10015629m.g, Carubv10015653m.g, Carubv10015665m.g, Carubv10015678m.g, Carubv10015685m.g, Carubv10015686m.g, Carubv10015693m.g, Carubv10015694m.g, Carubv10015746m.g, Carubv10015763m.g, Carubv10015767m.g, Carubv10015789m.g, Carubv10015823m.g, Carubv10015853m.g, Carubv10015879m.g, Carubv10015882m.g, Carubv10015888m.g, Carubv10015898m.g, Carubv10015907m.g,
Carubv10015910m.g, Carubv10015911m.g, Carubv10015920m.g, Carubv10015970m.g, Carubv10015986m.g, Carubv10015996m.g, Carubv10016025m.g, Carubv10016037m.g, Carubv10016040m.g, Carubv10016044m.g, Carubv10016048m.g, Carubv10016059m.g, Carubv10016067m.g, Carubv10016069m.g, Carubv10016071m.g, Carubv10016093m.g, Carubv10016096m.g, Carubv10016099m.g, Carubv10016110m.g, Carubv10016122m.g, Carubv10016144m.g, Carubv10016232m.g, Carubv10016235m.g, Carubv10016263m.g, Carubv10016313m.g,
Carubv10016315m.g, Carubv10016321m.g, Carubv10016368m.g, Carubv10016382m.g, Carubv10016396m.g, Carubv10016406m.g, Carubv10016415m.g, Carubv10016425m.g, Carubv10016431m.g, Carubv10016449m.g, Carubv10016451m.g, Carubv10016470m.g, Carubv10016493m.g, Carubv10016513m.g, Carubv10016566m.g, Carubv10016567m.g, Carubv10016571m.g, Carubv10016590m.g, Carubv10016608m.g, Carubv10016612m.g, Carubv10016637m.g, Carubv10016642m.g, Carubv10016647m.g, Carubv10016653m.g, Carubv10016676m.g,
Carubv10016697m.g, Carubv10016725m.g, Carubv10016732m.g, Carubv10016737m.g, Carubv10016747m.g, Carubv10016756m.g, Carubv10016758m.g, Carubv10016762m.g, Carubv10016764m.g, Carubv10016774m.g, Carubv10016783m.g, Carubv10016799m.g, Carubv10016820m.g, Carubv10016839m.g, Carubv10016854m.g, Carubv10016868m.g, Carubv10016948m.g, Carubv10016950m.g, Carubv10016994m.g, Carubv10017011m.g, Carubv10017049m.g, Carubv10017051m.g, Carubv10017064m.g, Carubv10017078m.g, Carubv10017084m.g,
Carubv10017118m.g, Carubv10017119m.g, Carubv10017122m.g, Carubv10017124m.g, Carubv10017130m.g, Carubv10017146m.g, Carubv10017153m.g, Carubv10017159m.g, Carubv10017184m.g, Carubv10017197m.g, Carubv10017210m.g, Carubv10017216m.g, Carubv10017222m.g, Carubv10017247m.g, Carubv10017252m.g, Carubv10017277m.g, Carubv10017289m.g, Carubv10017295m.g, Carubv10017311m.g, Carubv10017322m.g, Carubv10017328m.g, Carubv10017330m.g, Carubv10017337m.g, Carubv10017366m.g, Carubv10017384m.g,
Carubv10017393m.g, Carubv10017397m.g, Carubv10017401m.g, Carubv10017422m.g, Carubv10017426m.g, Carubv10017436m.g, Carubv10017448m.g, Carubv10017452m.g, Carubv10017462m.g, Carubv10017485m.g, Carubv10017498m.g, Carubv10017518m.g, Carubv10017519m.g, Carubv10017529m.g, Carubv10017533m.g, Carubv10017556m.g, Carubv10017562m.g, Carubv10017565m.g, Carubv10017573m.g, Carubv10017588m.g, Carubv10017598m.g, Carubv10017605m.g, Carubv10017664m.g, Carubv10017687m.g, Carubv10017693m.g,
Carubv10017697m.g, Carubv10017723m.g, Carubv10017738m.g, Carubv10017792m.g, Carubv10017808m.g, Carubv10017824m.g, Carubv10017843m.g, Carubv10017845m.g, Carubv10017846m.g, Carubv10017864m.g, Carubv10017866m.g, Carubv10017875m.g, Carubv10017895m.g, Carubv10017904m.g, Carubv10017914m.g, Carubv10017963m.g, Carubv10017986m.g, Carubv10018005m.g, Carubv10018019m.g, Carubv10018020m.g, Carubv10018038m.g, Carubv10018041m.g, Carubv10018048m.g, Carubv10018059m.g, Carubv10018113m.g,
Carubv10018124m.g, Carubv10018154m.g, Carubv10018158m.g, Carubv10018165m.g, Carubv10018173m.g, Carubv10018183m.g, Carubv10018207m.g, Carubv10018218m.g, Carubv10018235m.g, Carubv10018267m.g, Carubv10018281m.g, Carubv10018296m.g, Carubv10018326m.g, Carubv10018355m.g, Carubv10018356m.g, Carubv10018393m.g, Carubv10018420m.g, Carubv10018429m.g, Carubv10018445m.g, Carubv10018448m.g, Carubv10018472m.g, Carubv10018477m.g, Carubv10018488m.g, Carubv10018499m.g, Carubv10018512m.g,
Carubv10018524m.g, Carubv10018526m.g, Carubv10018528m.g, Carubv10018531m.g, Carubv10018537m.g, Carubv10018553m.g, Carubv10018646m.g, Carubv10018649m.g, Carubv10018652m.g, Carubv10018655m.g, Carubv10018656m.g, Carubv10018685m.g, Carubv10018712m.g, Carubv10018721m.g, Carubv10018775m.g, Carubv10018782m.g, Carubv10018797m.g, Carubv10018817m.g, Carubv10018819m.g, Carubv10018823m.g, Carubv10018832m.g, Carubv10018863m.g, Carubv10018908m.g, Carubv10018919m.g, Carubv10018932m.g,
Carubv10018933m.g, Carubv10018954m.g, Carubv10018956m.g, Carubv10018983m.g, Carubv10018999m.g, Carubv10019018m.g, Carubv10019028m.g, Carubv10019042m.g, Carubv10019044m.g, Carubv10019049m.g, Carubv10019065m.g, Carubv10019070m.g, Carubv10019072m.g, Carubv10019085m.g, Carubv10019092m.g, Carubv10019107m.g, Carubv10019111m.g, Carubv10019134m.g, Carubv10019142m.g, Carubv10019147m.g, Carubv10019162m.g, Carubv10019165m.g, Carubv10019178m.g, Carubv10019187m.g, Carubv10019214m.g,
Carubv10019225m.g, Carubv10019234m.g, Carubv10019257m.g, Carubv10019260m.g, Carubv10019265m.g, Carubv10019267m.g, Carubv10019269m.g, Carubv10019276m.g, Carubv10019285m.g, Carubv10019294m.g, Carubv10019336m.g, Carubv10019344m.g, Carubv10019349m.g, Carubv10019361m.g, Carubv10019367m.g, Carubv10019377m.g, Carubv10019405m.g, Carubv10019407m.g, Carubv10019418m.g, Carubv10019444m.g, Carubv10019457m.g, Carubv10019465m.g, Carubv10019471m.g, Carubv10019472m.g, Carubv10019479m.g,
Carubv10019489m.g, Carubv10019499m.g, Carubv10019504m.g, Carubv10019509m.g, Carubv10019515m.g, Carubv10019518m.g, Carubv10019534m.g, Carubv10019573m.g, Carubv10019614m.g, Carubv10019659m.g, Carubv10019670m.g, Carubv10019672m.g, Carubv10019687m.g, Carubv10019701m.g, Carubv10019702m.g, Carubv10019705m.g, Carubv10019722m.g, Carubv10019746m.g, Carubv10019747m.g, Carubv10019772m.g, Carubv10019781m.g, Carubv10019790m.g, Carubv10019803m.g, Carubv10019805m.g, Carubv10019832m.g,
Carubv10019835m.g, Carubv10019836m.g, Carubv10019853m.g, Carubv10019859m.g, Carubv10019878m.g, Carubv10019900m.g, Carubv10019905m.g, Carubv10019921m.g, Carubv10019927m.g, Carubv10019932m.g, Carubv10019970m.g, Carubv10019980m.g, Carubv10019985m.g, Carubv10020011m.g, Carubv10020033m.g, Carubv10020048m.g, Carubv10020052m.g, Carubv10020054m.g, Carubv10020056m.g, Carubv10020057m.g, Carubv10020082m.g, Carubv10020101m.g, Carubv10020114m.g, Carubv10020117m.g, Carubv10020125m.g,
Carubv10020139m.g, Carubv10020174m.g, Carubv10020200m.g, Carubv10020205m.g, Carubv10020206m.g, Carubv10020209m.g, Carubv10020261m.g, Carubv10020263m.g, Carubv10020278m.g, Carubv10020279m.g, Carubv10020281m.g, Carubv10020293m.g, Carubv10020295m.g, Carubv10020317m.g, Carubv10020331m.g, Carubv10020348m.g, Carubv10020363m.g, Carubv10020373m.g, Carubv10020380m.g, Carubv10020390m.g, Carubv10020392m.g, Carubv10020398m.g, Carubv10020424m.g, Carubv10020434m.g, Carubv10020461m.g,
Carubv10020465m.g, Carubv10020472m.g, Carubv10020569m.g, Carubv10020617m.g, Carubv10020625m.g, Carubv10020628m.g, Carubv10020629m.g, Carubv10020644m.g, Carubv10020650m.g, Carubv10020652m.g, Carubv10020656m.g, Carubv10020667m.g, Carubv10020668m.g, Carubv10020728m.g, Carubv10020732m.g, Carubv10020737m.g, Carubv10020761m.g, Carubv10020792m.g, Carubv10020800m.g, Carubv10020805m.g, Carubv10020822m.g, Carubv10020844m.g, Carubv10020845m.g, Carubv10020850m.g, Carubv10020852m.g,
Carubv10020879m.g, Carubv10020889m.g, Carubv10020897m.g, Carubv10020917m.g, Carubv10020921m.g, Carubv10020936m.g, Carubv10020937m.g, Carubv10020938m.g, Carubv10020944m.g, Carubv10020947m.g, Carubv10021007m.g, Carubv10021023m.g, Carubv10021027m.g, Carubv10021031m.g, Carubv10021087m.g, Carubv10021090m.g, Carubv10021108m.g, Carubv10021139m.g, Carubv10021165m.g, Carubv10021172m.g, Carubv10021210m.g, Carubv10021222m.g, Carubv10021267m.g, Carubv10021283m.g, Carubv10021323m.g,
Carubv10021324m.g, Carubv10021334m.g, Carubv10021338m.g, Carubv10021345m.g, Carubv10021369m.g, Carubv10021378m.g, Carubv10021414m.g, Carubv10021422m.g, Carubv10021424m.g, Carubv10021446m.g, Carubv10021466m.g, Carubv10021489m.g, Carubv10021500m.g, Carubv10021506m.g, Carubv10021507m.g, Carubv10021544m.g, Carubv10021553m.g, Carubv10021568m.g, Carubv10021576m.g, Carubv10021593m.g, Carubv10021600m.g, Carubv10021602m.g, Carubv10021613m.g, Carubv10021630m.g, Carubv10021633m.g,
Carubv10021673m.g, Carubv10021689m.g, Carubv10021709m.g, Carubv10021720m.g, Carubv10021725m.g, Carubv10021749m.g, Carubv10021756m.g, Carubv10021779m.g, Carubv10021782m.g, Carubv10021784m.g, Carubv10021793m.g, Carubv10021808m.g, Carubv10021810m.g, Carubv10021822m.g, Carubv10021826m.g, Carubv10021838m.g, Carubv10021850m.g, Carubv10021859m.g, Carubv10021869m.g, Carubv10021886m.g, Carubv10021893m.g, Carubv10021901m.g, Carubv10021914m.g, Carubv10021938m.g, Carubv10021946m.g,
Carubv10021967m.g, Carubv10021988m.g, Carubv10021989m.g, Carubv10021990m.g, Carubv10022008m.g, Carubv10022033m.g, Carubv10022052m.g, Carubv10022062m.g, Carubv10022086m.g, Carubv10022091m.g, Carubv10022102m.g, Carubv10022110m.g, Carubv10022113m.g, Carubv10022114m.g, Carubv10022123m.g, Carubv10022171m.g, Carubv10022177m.g, Carubv10022179m.g, Carubv10022191m.g, Carubv10022197m.g, Carubv10022198m.g, Carubv10022208m.g, Carubv10022247m.g, Carubv10022255m.g, Carubv10022260m.g,
Carubv10022280m.g, Carubv10022290m.g, Carubv10022291m.g, Carubv10022293m.g, Carubv10022329m.g, Carubv10022345m.g, Carubv10022347m.g, Carubv10022367m.g, Carubv10022375m.g, Carubv10022389m.g, Carubv10022403m.g, Carubv10022423m.g, Carubv10022428m.g, Carubv10022437m.g, Carubv10022445m.g, Carubv10022447m.g, Carubv10022453m.g, Carubv10022476m.g, Carubv10022488m.g, Carubv10022502m.g, Carubv10022548m.g, Carubv10022556m.g, Carubv10022563m.g, Carubv10022612m.g, Carubv10022614m.g,
Carubv10022620m.g, Carubv10022642m.g, Carubv10022651m.g, Carubv10022653m.g, Carubv10022679m.g, Carubv10022682m.g, Carubv10022709m.g, Carubv10022714m.g, Carubv10022718m.g, Carubv10022724m.g, Carubv10022726m.g, Carubv10022745m.g, Carubv10022748m.g, Carubv10022785m.g, Carubv10022789m.g, Carubv10022812m.g, Carubv10022825m.g, Carubv10022831m.g, Carubv10022838m.g, Carubv10022844m.g, Carubv10022845m.g, Carubv10022847m.g, Carubv10022880m.g, Carubv10022882m.g, Carubv10022887m.g,
Carubv10022896m.g, Carubv10022909m.g, Carubv10022941m.g, Carubv10022944m.g, Carubv10022950m.g, Carubv10022998m.g, Carubv10022999m.g, Carubv10023032m.g, Carubv10023052m.g, Carubv10023062m.g, Carubv10023069m.g, Carubv10023074m.g, Carubv10023079m.g, Carubv10023091m.g, Carubv10023122m.g, Carubv10023149m.g, Carubv10023167m.g, Carubv10023198m.g, Carubv10023204m.g, Carubv10023205m.g, Carubv10023211m.g, Carubv10023218m.g, Carubv10023221m.g, Carubv10023232m.g, Carubv10023268m.g,
Carubv10023270m.g, Carubv10023297m.g, Carubv10023331m.g, Carubv10023407m.g, Carubv10023416m.g, Carubv10023421m.g, Carubv10023427m.g, Carubv10023447m.g, Carubv10023458m.g, Carubv10023471m.g, Carubv10023476m.g, Carubv10023504m.g, Carubv10023522m.g, Carubv10023537m.g, Carubv10023546m.g, Carubv10023581m.g, Carubv10023595m.g, Carubv10023597m.g, Carubv10023617m.g, Carubv10023627m.g, Carubv10023642m.g, Carubv10023681m.g, Carubv10023706m.g, Carubv10023758m.g, Carubv10023768m.g,
Carubv10023779m.g, Carubv10023781m.g, Carubv10023789m.g, Carubv10023794m.g, Carubv10023796m.g, Carubv10023797m.g, Carubv10023798m.g, Carubv10023861m.g, Carubv10023867m.g, Carubv10023887m.g, Carubv10023894m.g, Carubv10023930m.g, Carubv10023941m.g, Carubv10023952m.g, Carubv10023960m.g, Carubv10023973m.g, Carubv10023978m.g, Carubv10023991m.g, Carubv10024017m.g, Carubv10024032m.g, Carubv10024034m.g, Carubv10024045m.g, Carubv10024091m.g, Carubv10024094m.g, Carubv10024112m.g,
Carubv10024141m.g, Carubv10024148m.g, Carubv10024179m.g, Carubv10024190m.g, Carubv10024197m.g, Carubv10024233m.g, Carubv10024255m.g, Carubv10024269m.g, Carubv10024298m.g, Carubv10024312m.g, Carubv10024330m.g, Carubv10024340m.g, Carubv10024359m.g, Carubv10024367m.g, Carubv10024416m.g, Carubv10024444m.g, Carubv10024496m.g, Carubv10024500m.g, Carubv10024501m.g, Carubv10024503m.g, Carubv10024506m.g, Carubv10024517m.g, Carubv10024522m.g, Carubv10024546m.g, Carubv10024558m.g,
Carubv10024570m.g, Carubv10024577m.g, Carubv10024585m.g, Carubv10024597m.g, Carubv10024615m.g, Carubv10024625m.g, Carubv10024639m.g, Carubv10024662m.g, Carubv10024674m.g, Carubv10024682m.g, Carubv10024719m.g, Carubv10024720m.g, Carubv10024728m.g, Carubv10024730m.g, Carubv10024735m.g, Carubv10024742m.g, Carubv10024744m.g, Carubv10024756m.g, Carubv10024774m.g, Carubv10024787m.g, Carubv10024792m.g, Carubv10024798m.g, Carubv10024799m.g, Carubv10024803m.g, Carubv10024825m.g,
Carubv10024831m.g, Carubv10024855m.g, Carubv10024860m.g, Carubv10024878m.g, Carubv10024902m.g, Carubv10024910m.g, Carubv10024914m.g, Carubv10024926m.g, Carubv10025008m.g, Carubv10025012m.g, Carubv10025019m.g, Carubv10025035m.g, Carubv10025036m.g, Carubv10025045m.g, Carubv10025071m.g, Carubv10025073m.g, Carubv10025085m.g, Carubv10025086m.g, Carubv10025094m.g, Carubv10025102m.g, Carubv10025105m.g, Carubv10025110m.g, Carubv10025117m.g, Carubv10025130m.g, Carubv10025158m.g,
Carubv10025187m.g, Carubv10025206m.g, Carubv10025227m.g, Carubv10025254m.g, Carubv10025265m.g, Carubv10025271m.g, Carubv10025282m.g, Carubv10025316m.g, Carubv10025328m.g, Carubv10025343m.g, Carubv10025350m.g, Carubv10025351m.g, Carubv10025352m.g, Carubv10025356m.g, Carubv10025362m.g, Carubv10025380m.g, Carubv10025388m.g, Carubv10025428m.g, Carubv10025433m.g, Carubv10025435m.g, Carubv10025466m.g, Carubv10025494m.g, Carubv10025498m.g, Carubv10025505m.g, Carubv10025519m.g,
Carubv10025525m.g, Carubv10025547m.g, Carubv10025552m.g, Carubv10025562m.g, Carubv10025578m.g, Carubv10025591m.g, Carubv10025669m.g, Carubv10025683m.g, Carubv10025694m.g, Carubv10025699m.g, Carubv10025701m.g, Carubv10025711m.g, Carubv10025730m.g, Carubv10025743m.g, Carubv10025745m.g, Carubv10025755m.g, Carubv10025756m.g, Carubv10025768m.g, Carubv10025786m.g, Carubv10025787m.g, Carubv10025791m.g, Carubv10025800m.g, Carubv10025811m.g, Carubv10025814m.g, Carubv10025825m.g,
Carubv10025829m.g, Carubv10025867m.g, Carubv10025886m.g, Carubv10025914m.g, Carubv10025915m.g, Carubv10025933m.g, Carubv10025960m.g, Carubv10026022m.g, Carubv10026041m.g, Carubv10026065m.g, Carubv10026084m.g, Carubv10026096m.g, Carubv10026104m.g, Carubv10026113m.g, Carubv10026119m.g, Carubv10026141m.g, Carubv10026152m.g, Carubv10026159m.g, Carubv10026171m.g, Carubv10026195m.g, Carubv10026226m.g, Carubv10026228m.g, Carubv10026243m.g, Carubv10026262m.g, Carubv10026263m.g,
Carubv10026295m.g, Carubv10026310m.g, Carubv10026313m.g, Carubv10026327m.g, Carubv10026333m.g, Carubv10026338m.g, Carubv10026362m.g, Carubv10026363m.g, Carubv10026394m.g, Carubv10026404m.g, Carubv10026409m.g, Carubv10026410m.g, Carubv10026421m.g, Carubv10026430m.g, Carubv10026440m.g, Carubv10026442m.g, Carubv10026449m.g, Carubv10026469m.g, Carubv10026476m.g, Carubv10026479m.g, Carubv10026487m.g, Carubv10026490m.g, Carubv10026512m.g, Carubv10026519m.g, Carubv10026522m.g,
Carubv10026523m.g, Carubv10026546m.g, Carubv10026561m.g, Carubv10026563m.g, Carubv10026576m.g, Carubv10026609m.g, Carubv10026612m.g, Carubv10026624m.g, Carubv10026625m.g, Carubv10026628m.g, Carubv10026636m.g, Carubv10026656m.g, Carubv10026696m.g, Carubv10026705m.g, Carubv10026710m.g, Carubv10026719m.g, Carubv10026725m.g, Carubv10026730m.g, Carubv10026736m.g, Carubv10026751m.g, Carubv10026787m.g, Carubv10026788m.g, Carubv10026794m.g, Carubv10026804m.g, Carubv10026823m.g,
Carubv10026856m.g, Carubv10026857m.g, Carubv10026864m.g, Carubv10026873m.g, Carubv10026875m.g, Carubv10026917m.g, Carubv10026935m.g, Carubv10026936m.g, Carubv10026938m.g, Carubv10026949m.g, Carubv10026955m.g, Carubv10026963m.g, Carubv10026974m.g, Carubv10026976m.g, Carubv10026981m.g, Carubv10026983m.g, Carubv10026989m.g, Carubv10026995m.g, Carubv10027001m.g, Carubv10027004m.g, Carubv10027036m.g, Carubv10027063m.g, Carubv10027074m.g, Carubv10027076m.g, Carubv10027084m.g,
Carubv10027088m.g, Carubv10027095m.g, Carubv10027112m.g, Carubv10027115m.g, Carubv10027120m.g, Carubv10027121m.g, Carubv10027123m.g, Carubv10027156m.g, Carubv10027198m.g, Carubv10027213m.g, Carubv10027218m.g, Carubv10027227m.g, Carubv10027243m.g, Carubv10027244m.g, Carubv10027264m.g, Carubv10027314m.g, Carubv10027320m.g, Carubv10027327m.g, Carubv10027381m.g, Carubv10027411m.g, Carubv10027412m.g, Carubv10027416m.g, Carubv10027424m.g, Carubv10027444m.g, Carubv10027446m.g,
Carubv10027451m.g, Carubv10027464m.g, Carubv10027471m.g, Carubv10027472m.g, Carubv10027475m.g, Carubv10027523m.g, Carubv10027534m.g, Carubv10027536m.g, Carubv10027553m.g, Carubv10027561m.g, Carubv10027564m.g, Carubv10027573m.g, Carubv10027604m.g, Carubv10027630m.g, Carubv10027636m.g, Carubv10027645m.g, Carubv10027692m.g, Carubv10027734m.g, Carubv10027736m.g, Carubv10027743m.g, Carubv10027745m.g, Carubv10027752m.g, Carubv10027757m.g, Carubv10027760m.g, Carubv10027775m.g,
Carubv10027801m.g, Carubv10027805m.g, Carubv10027810m.g, Carubv10027823m.g, Carubv10027840m.g, Carubv10027883m.g, Carubv10027899m.g, Carubv10027901m.g, Carubv10027904m.g, Carubv10027913m.g, Carubv10027914m.g, Carubv10027973m.g, Carubv10027974m.g, Carubv10027988m.g, Carubv10028002m.g, Carubv10028030m.g, Carubv10028096m.g, Carubv10028114m.g, Carubv10028117m.g, Carubv10028130m.g, Carubv10028146m.g, Carubv10028178m.g, Carubv10028197m.g, Carubv10028203m.g, Carubv10028251m.g,
Carubv10028261m.g, Carubv10028275m.g, Carubv10028277m.g, Carubv10028300m.g, Carubv10028312m.g, Carubv10028316m.g, Carubv10028335m.g, Carubv10028337m.g, Carubv10028350m.g, Carubv10028367m.g, Carubv10028379m.g, Carubv10028388m.g, Carubv10028404m.g, Carubv10028407m.g, Carubv10028418m.g, Carubv10028427m.g, Carubv10028460m.g, Carubv10028476m.g, Carubv10028479m.g, Carubv10028497m.g, Carubv10028505m.g, Carubv10028537m.g, Carubv10028548m.g, Carubv10028554m.g, Carubv10028567m.g,
Carubv10028584m.g, Carubv10028595m.g, Carubv10028619m.g, Carubv10028624m.g, Carubv10028641m.g, Carubv10028660m.g, Carubv10028666m.g
